Iron-sulfur cluster biosynthesis in Alternaria atra

Class: Cofactor biosynthesis. Proteins placed by automatic annotation (unreviewed entries).

Other members. Genes: ALTATR162_LOCUS11523 (A0A8J2IDA9)
